N-acetylneuraminate degradation in Eudyptula minor

Class: Amino-sugar metabolism. Proteins placed by automatic annotation (unreviewed entries).

Sub-pathway: D-fructose 6-phosphate from N-acetylneuraminate
Step 4 of 5: N-acetylglucosamine-6-phosphate deacetylase (EC 3.5.1.25). Genes: amdhd2 (FQV19_0011386, A0A8J4K3P7)
  N-acetyl-D-glucosamine 6-phosphate + H2O = D-glucosamine 6-phosphate + acetate [RHEA:22936]
